L-valine degradation in Shewanella denitrificans OS217

Class: Amino-acid degradation. Proteins placed by automatic annotation (unreviewed entries).

Member: 3-hydroxyisobutyrate dehydrogenase (EC 1.1.1.31). Genes: Sden_1938 (Q12MV5)
  3-hydroxy-2-methylpropanoate + NAD(+) = 2-methyl-3-oxopropanoate + NADH + H(+) [RHEA:17681]
